Pathway: Selenocompound metabolism - Lentibacter algarum
KEGG pathway lalg00450
Organism: Lentibacter algarum (Prokaryotes > Bacteria > Alphaproteobacteria > Lentibacter)
Genes are placed on KEGG's reference pathway by orthology. The organism may not use every step.
Class: Metabolism > Metabolism of other amino acids

Reactions
  L-Selenocysteine => L-Alanine + Hydrogen selenide. L-Selenocysteine + Reduced acceptor <=> Hydrogen selenide + L-Alanine + Acceptor (R03599, EC 4.4.1.16). Catalysed by cysteine desulfurase / selenocysteine lyase: sufS (LentiSH36_01270).
  Selenate => Adenylyl selenate. ATP + Selenate <=> Diphosphate + Adenylyl selenate (R04929, EC 2.7.7.4). Catalysed by sulfate adenylyltransferase: LentiSH36_00394.
  Se-Methyl-L-selenocysteine => Methaneselenol. Se-Methyl-L-selenocysteine + H2O <=> Pyruvate + Ammonia + Methaneselenol (R09366, EC 4.4.1.1). Catalysed by cystathionine gamma-lyase: mdeA (LentiSH36_01434).
  L-Selenocystathionine => Selenohomocysteine. L-Selenocystathionine + H2O <=> Selenohomocysteine + Ammonia + Pyruvate (R04941, EC 4.4.1.13). Catalysed by cysteine-S-conjugate beta-lyase: patB (LentiSH36_02229).
  Selenohomocysteine => L-Selenomethionine. Selenohomocysteine + 5-Methyltetrahydropteroyltri-L-glutamate <=> L-Selenomethionine + Tetrahydropteroyltri-L-glutamate (R09365, EC 2.1.1.13). Catalysed by 5-methyltetrahydrofolate--homocysteine methyltransferase: LentiSH36_01096, LentiSH36_01317.
  L-Selenomethionine => Methaneselenol. L-Selenomethionine + H2O <=> Methaneselenol + Ammonia + 2-Oxobutanoate (R04770, EC 4.4.1.1). Catalysed by cystathionine gamma-lyase: mdeA.
  L-Selenomethionine => Selenomethionyl-tRNA(Met). ATP + L-Selenomethionine + tRNA(Met) <=> AMP + Diphosphate + Selenomethionyl-tRNA(Met) (R04773, EC 6.1.1.10). Catalysed by methionyl-tRNA synthetase: metG (LentiSH36_01890).
  Selenite => Hydrogen selenide. Hydrogen selenide + 3 NADP+ + 3 H2O <=> Selenite + 3 NADPH + 5 H+ (R03596, EC 1.8.1.9). Catalysed by thioredoxin reductase (NADPH): trxB (LentiSH36_00520).
  Methylselenic acid => Methaneselenol. 2 NADPH + 2 H+ + Methylselenic acid <=> 2 NADP+ + 2 H2O + Methaneselenol (R09372, EC 1.8.1.9). Catalysed by thioredoxin reductase (NADPH): trxB.
